L-arabinose degradation via L-ribulose in Megasphaera cerevisiae DSM 20462

Class: Carbohydrate degradation. Proteins placed by automatic annotation (unreviewed entries).

Sub-pathway: D-xylulose 5-phosphate from L-arabinose (bacterial route)
Step 1 of 3: L-arabinose isomerase (EC 5.3.1.4). Genes: araA (AB840_14290, A0A0J6WT23)
  beta-L-arabinopyranose = L-ribulose [RHEA:14821]
